Cellular respiration > glycolysis > cytosolic glycolysis > glyceraldehyde 3-phosphate dehydrogenase activities > NAD-dependent glyceraldehyde 3-phosphate dehydrogenase
Zostera marina, MapMan bin assignment (PLAZA 5.0)

Identifier: 2.1.1.4.1
Parent bin: Cellular respiration > glycolysis > cytosolic glycolysis > glyceraldehyde 3-phosphate dehydrogenase activities

Genes assigned to this bin (5):
Zosma04g09360 Zosma05g29260 Zosma03g15420 Zosma02g10160 Zosma01g34540
